A KEGG organism pathway
Organism: Nitratireductor thuwali (Prokaryotes > Bacteria > Alphaproteobacteria > Nitratireductor)
The steps and any description are KEGG's general ones. This genome's genes are matched to them by orthology.

[Genes]
  pnp (NTH_02252): polyribonucleotide nucleotidyltransferase [K00962; EC 2.7.7.8]
  ruvC (NTH_01720): crossover junction endodeoxyribonuclease RuvC [K01159; EC 3.1.21.10]
  dnaC (NTH_03519): replicative DNA helicase [K02314; EC 5.6.2.3]
  dnaG (NTH_00705): DNA primase [K02316; EC 2.7.7.101]
  polA (NTH_02146): DNA polymerase I [K02335; EC 2.7.7.7]
  dnaE1 (NTH_00282): DNA polymerase III subunit alpha [K02337; EC 2.7.7.7]
  dnaN (NTH_02190): DNA polymerase III subunit beta [K02338; EC 2.7.7.7]
  NTH_02038: DNA polymerase III subunit delta [K02340; EC 2.7.7.7]
  dnaX_2 (NTH_03972): DNA polymerase III subunit delta' [K02341; EC 2.7.7.7]
  dnaQ (NTH_02052): DNA polymerase III subunit epsilon [K02342; EC 2.7.7.7]
  dnaX_1 (NTH_02206): DNA polymerase III subunit gamma/tau [K02343; EC 2.7.7.7]
  ssb_1 (NTH_00222): single-strand DNA-binding protein [K03111]
  ruvB (NTH_01716): holliday junction DNA helicase RuvB [K03551; EC 5.6.2.4]
  recA (NTH_03709): recombination protein RecA [K03553]
  recO (NTH_03484): DNA repair protein RecO (recombination protein O) [K03584]
  recF_1 (NTH_02189): DNA replication and repair protein RecF [K03629]
  recN (NTH_00572): DNA repair protein RecN (Recombination protein N) [K03631]
  recQ (NTH_03772): ATP-dependent DNA helicase RecQ [K03654; EC 5.6.2.4]
  recG (NTH_04074): ATP-dependent DNA helicase RecG [K03655; EC 5.6.2.4]
  uvrD (NTH_00559): ATP-dependent DNA helicase UvrD/PcrA/SRS2 [K03657; EC 5.6.2.4]
  uvrD1 (NTH_02339): ATP-dependent DNA helicase UvrD/PcrA/SRS2 [K03657; EC 5.6.2.4]
  priA (NTH_01982): primosomal protein N' (replication factor Y) (superfamily II helicase) [K04066; EC 5.6.2.4]
  recJ (NTH_00315): single-stranded-DNA-specific exonuclease [K07462; EC 3.1.-.-]
  pcrA (NTH_02085): ATP-dependent helicase/nuclease subunit A [K16898; EC 5.6.2.4, 3.1.-.-]
  NTH_02084: ATP-dependent helicase/nuclease subunit B [K16899; EC 5.6.2.4, 3.1.-.-]

This pathway is Homologous recombination - Nitratireductor thuwali.
KEGG pathway ntu03440
Class: Genetic Information Processing > Replication and repair
